Regulon: Carubv10026634m.g targets
Species: Capsella rubella
Database: PlantRegMap
Method: promoter motif matches that lie in conserved elements or pass the FunTFBS conservation filter

Targets with a functional binding site (FunTFBS) (33):
Carubv10001593m.g, Carubv10002187m.g, Carubv10002672m.g, Carubv10006809m.g, Carubv10008610m.g, Carubv10010079m.g, Carubv10011051m.g, Carubv10011975m.g, Carubv10012087m.g, Carubv10012245m.g, Carubv10013152m.g, Carubv10013295m.g, Carubv10013775m.g, Carubv10013779m.g, Carubv10014536m.g, Carubv10014823m.g, Carubv10015921m.g, Carubv10016492m.g, Carubv10016625m.g, Carubv10016787m.g, Carubv10017892m.g, Carubv10017933m.g, Carubv10017954m.g, Carubv10020269m.g, Carubv10020733m.g,
Carubv10020822m.g, Carubv10022403m.g, Carubv10022708m.g, Carubv10023908m.g, Carubv10023990m.g, Carubv10024288m.g, Carubv10027835m.g, Carubv10028622m.g

Targets with a motif in a conserved element (108):
Carubv10000097m.g Carubv10000222m.g Carubv10000391m.g Carubv10000587m.g Carubv10000635m.g Carubv10001084m.g Carubv10001257m.g Carubv10001487m.g Carubv10001549m.g Carubv10001736m.g Carubv10001937m.g Carubv10001997m.g Carubv10002078m.g Carubv10002113m.g Carubv10002245m.g Carubv10002330m.g Carubv10002394m.g Carubv10002877m.g Carubv10003198m.g Carubv10003826m.g Carubv10004419m.g Carubv10004447m.g Carubv10004946m.g Carubv10004947m.g Carubv10005018m.g
Carubv10005196m.g Carubv10005287m.g Carubv10005647m.g Carubv10005690m.g Carubv10005700m.g Carubv10005896m.g Carubv10005928m.g Carubv10006832m.g Carubv10006869m.g Carubv10007159m.g Carubv10007209m.g Carubv10008324m.g Carubv10009032m.g Carubv10009393m.g Carubv10009643m.g Carubv10009831m.g Carubv10009875m.g Carubv10009929m.g Carubv10009966m.g Carubv10010071m.g Carubv10010475m.g Carubv10010533m.g Carubv10010631m.g Carubv10010748m.g Carubv10010796m.g
Carubv10010865m.g Carubv10010984m.g Carubv10012335m.g Carubv10012348m.g Carubv10012376m.g Carubv10012929m.g Carubv10012930m.g Carubv10013130m.g Carubv10013720m.g Carubv10013983m.g Carubv10013990m.g Carubv10014092m.g Carubv10014365m.g Carubv10014825m.g Carubv10014926m.g Carubv10015120m.g Carubv10015330m.g Carubv10015753m.g Carubv10016371m.g Carubv10016375m.g Carubv10016404m.g Carubv10016422m.g Carubv10017374m.g Carubv10017963m.g Carubv10017987m.g
Carubv10018326m.g Carubv10018349m.g Carubv10019154m.g Carubv10019768m.g Carubv10019829m.g Carubv10020814m.g Carubv10020929m.g Carubv10020960m.g Carubv10021065m.g Carubv10021283m.g Carubv10021677m.g Carubv10021766m.g Carubv10022019m.g Carubv10023015m.g Carubv10023738m.g Carubv10023932m.g Carubv10024137m.g Carubv10024168m.g Carubv10024880m.g Carubv10024950m.g Carubv10025046m.g Carubv10025273m.g Carubv10026217m.g Carubv10026484m.g Carubv10027385m.g
Carubv10027493m.g Carubv10027519m.g Carubv10027777m.g Carubv10027950m.g Carubv10028265m.g Carubv10028272m.g Carubv10028278m.g Carubv10028608m.g
